Carbohydrate-active enzymes of one genome, by CAZy family (locus or protein name [GenBank protein]).
Glycoside Hydrolases (GH) in 82 proteins; GlycosylTransferases (GT) in 38 proteins; Carbohydrate Esterases (CE) in 7 proteins; Carbohydrate-Binding Modules (CBM) in 13 proteins

GH1 (1): MCEMSE15_03076 [CAN1568605.1]
GH2 (3): MCEMSE15_01392 [CAN1530939.1]; MCEMSE15_02063 [CAN1548164.1]; MCEMSE15_01952 [CAN1545535.1]
GH4 (2): MCEMSE15_00819 [CAN1512044.1]; MCEMSE15_01558 [CAN1535575.1]
GH5 (4): MCEMSE15_01778 [CAN1541308.1]; MCEMSE15_02149 [CAN1550198.1]; MCEMSE15_02222 [CAN1551913.1]; MCEMSE15_00373 [CAN1497057.1]
GH5+CBM108 (1): MCEMSE15_00358 [CAN1496535.1]
GH8 (1): MCEMSE15_02085 [CAN1548682.1]
GH9 (2): MCEMSE15_02958 [CAN1566527.1]; MCEMSE15_02165 [CAN1550594.1]
GH10 (1): MCEMSE15_01736 [CAN1540237.1]
GH13 (1): MCEMSE15_00344 [CAN1496090.1]
GH16 (1): MCEMSE15_00434 [CAN1499071.1]
GH18 (1): MCEMSE15_00355 [CAN1496433.1]
GH20 (3): MCEMSE15_01840 [CAN1542822.1]; MCEMSE15_00219 [CAN1491841.1]; MCEMSE15_00072 (fragment) [CAN1486960.1]
GH23 (1): MCEMSE15_02606 [CAN1559917.1]
GH26 (2): MCEMSE15_01296 [CAN1527973.1]; MCEMSE15_01475 [CAN1533229.1]
GH29 (2): MCEMSE15_01735 [CAN1540211.1]; MCEMSE15_02127 [CAN1549696.1]
GH29+CBM32 (1): MCEMSE15_00353 [CAN1496365.1]
GH29+GH29 (1): MCEMSE15_02495 [CAN1557701.1]
GH30 (2): MCEMSE15_00777 [CAN1510658.1]; MCEMSE15_02091 [CAN1548824.1]
GH32 (1): MCEMSE15_02203 [CAN1551469.1]
GH35 (1): MCEMSE15_02171 [CAN1550738.1]
GH36 (3): MCEMSE15_00726 [CAN1508968.1]; MCEMSE15_02853 [CAN1564569.1]; MCEMSE15_02849 [CAN1564493.1]
GH38 (1): MCEMSE15_00506 [CAN1501537.1]
GH39 (1): MCEMSE15_02128 [CAN1549719.1]
GH42 (1): MCEMSE15_02948 [CAN1566350.1]
GH43 (1): MCEMSE15_01826 [CAN1542473.1]
GH43+CBM91 (1): MCEMSE15_02079 [CAN1548539.1]
GH44 (2): MCEMSE15_03048 [CAN1568175.1]; MCEMSE15_00776 [CAN1510624.1]
GH51 (4): MCEMSE15_01822 [CAN1542371.1]; MCEMSE15_00143 [CAN1489248.1]; MCEMSE15_01821 [CAN1542346.1]; MCEMSE15_01832 [CAN1542623.1]
GH52 (1): MCEMSE15_00141 [CAN1489180.1]
GH53 (1): MCEMSE15_02910 [CAN1565643.1]
GH57 (1): MCEMSE15_02450 [CAN1556869.1]
GH65 (1): MCEMSE15_03060 [CAN1568393.1]
GH76 (1): MCEMSE15_00317 [CAN1495187.1]
GH78 (3): MCEMSE15_01354 [CAN1529755.1]; MCEMSE15_00554 [CAN1503154.1]; MCEMSE15_00555 [CAN1503188.1]
GH95 (4): MCEMSE15_00729 [CAN1509036.1]; MCEMSE15_02897 [CAN1565388.1]; MCEMSE15_02151 [CAN1550246.1]; MCEMSE15_01233 [CAN1525983.1]
GH108 (1): MCEMSE15_02744 [CAN1562570.1]
GH109 (1): MCEMSE15_02125 [CAN1549647.1]
GH116+CBM38 (1): MCEMSE15_02858 [CAN1564662.1]
GH127 (1): MCEMSE15_01449 (fragment) [CAN1532493.1]
GH130 (1): MCEMSE15_00102 [CAN1487970.1]
GH133 (1): MCEMSE15_00804 [CAN1511592.1]
GH140 (2): MCEMSE15_02375 [CAN1555344.1]; MCEMSE15_01234 [CAN1526018.1]
GH144 (1): MCEMSE15_01258 [CAN1526795.1]
GH146 (1): MCEMSE15_02898 [CAN1565407.1]
GH148 (1): MCEMSE15_01476 [CAN1533257.1]
GH158 (1): MCEMSE15_01909 [CAN1544505.1]
GH171 (1): MCEMSE15_03011 [CAN1567511.1]
GH172 (1): MCEMSE15_02551 [CAN1558829.1]
GH177 (2): MCEMSE15_00366 [CAN1496814.1]; MCEMSE15_01752 [CAN1540642.1]
GH179 (1): MCEMSE15_00368 [CAN1496884.1]
GHnc (1): MCEMSE15_00728 [CAN1509002.1]
GT2 (9): MCEMSE15_00809 [CAN1511765.1]; MCEMSE15_01723 [CAN1539945.1]; MCEMSE15_00989 [CAN1517893.1]; MCEMSE15_00356 [CAN1496466.1]; MCEMSE15_01700 [CAN1539329.1]; MCEMSE15_01516 [CAN1534386.1]; MCEMSE15_00314 [CAN1495082.1]; MCEMSE15_02279 [CAN1553261.1]; MCEMSE15_01517 [CAN1534413.1]
GT4 (15): MCEMSE15_01870 [CAN1543555.1]; MCEMSE15_01807 [CAN1542029.1]; MCEMSE15_00103 [CAN1488004.1]; MCEMSE15_00553 [CAN1503119.1]; MCEMSE15_01873 [CAN1543631.1]; MCEMSE15_01311 [CAN1528449.1]; MCEMSE15_01110 [CAN1521853.1]; MCEMSE15_03062 [CAN1568429.1]; MCEMSE15_01033 [CAN1519306.1]; MCEMSE15_01871 [CAN1543580.1]; MCEMSE15_02377 [CAN1555389.1]; MCEMSE15_01869 [CAN1543529.1]; MCEMSE15_00186 [CAN1490700.1]; MCEMSE15_00309 [CAN1494905.1]; MCEMSE15_00090 [CAN1487593.1]
GT9 (4): MCEMSE15_01215 [CAN1525398.1]; MCEMSE15_03032 (fragment) [CAN1567883.1]; MCEMSE15_01216 [CAN1525433.1]; MCEMSE15_03031 [CAN1567865.1]
GT19 (1): MCEMSE15_02714 [CAN1561999.1]
GT26 (1): MCEMSE15_01037 [CAN1519447.1]
GT28 (2): MCEMSE15_00751 [CAN1509796.1]; MCEMSE15_01447 [CAN1532435.1]
GT30 (1): MCEMSE15_02362 [CAN1555095.1]
GT35 (1): MCEMSE15_01406 [CAN1531351.1]
GT51 (1): MCEMSE15_01521 [CAN1534525.1]
GT119 (2): MCEMSE15_00479 [CAN1500626.1]; MCEMSE15_00750 [CAN1509762.1]
GTnc (1): MCEMSE15_02563 [CAN1559075.1]
CE4 (1): MCEMSE15_02558 [CAN1558971.1]
CE7 (2): MCEMSE15_01325 [CAN1528843.1]; MCEMSE15_01032 (fragment) [CAN1519272.1]
CE9 (1): MCEMSE15_02050 [CAN1547875.1]
CE11 (1): MCEMSE15_02636 [CAN1560486.1]
CE15 (1): MCEMSE15_02090 [CAN1548801.1]
CE20 (1): MCEMSE15_00771 [CAN1510451.1]
CBM4+GH5 (1): MCEMSE15_01347 [CAN1529528.1]
CBM38+GH81+CBM6+CBM92 (1): MCEMSE15_02842 (fragment) [CAN1564380.1]
CBM48+GH13 (1): MCEMSE15_01209 [CAN1525190.1]
CBM50+CBM50+CBM50 (1): MCEMSE15_01515 [CAN1534356.1]
CBM51+GH30 (1): MCEMSE15_02062 [CAN1548140.1]
CBM67+GH78 (1): MCEMSE15_01763 [CAN1540922.1]
CBM85+GH10 (1): MCEMSE15_01161 [CAN1523586.1]

Together, these records describe Fimbriimonadaceae bacterium isolate MsE-15.